Lipid IV(A) biosynthesis in Parabacteroides gordonii MS-1 = DSM 23371

Class: Glycolipid biosynthesis. Proteins placed by automatic annotation (unreviewed entries).

Sub-pathway: lipid IV(A) from (3R)-3-hydroxytetradecanoyl-[acyl-carrier-protein] and UDP-N-acetyl-alpha-D-glucosamine
Step 2 of 6: UDP-3-O-acyl-N-acetylglucosamine deacetylase (EC 3.5.1.108); 3-hydroxyacyl-[acyl-carrier-protein] dehydratase (EC 4.2.1.59). Genes: fabZ (HMPREF1536_00786, A0A0F5JN60)
  a UDP-3-O-[(3R)-3-hydroxyacyl]-N-acetyl-alpha-D-glucosamine + H2O = a UDP-3-O-[(3R)-3-hydroxyacyl]-alpha-D-glucosamine + acetate [RHEA:67816]
  a (3R)-hydroxyacyl-[ACP] = a (2E)-enoyl-[ACP] + H2O [RHEA:13097]
Step 6 of 6: tetraacyldisaccharide 4'-kinase (EC 2.7.1.130). Genes: lpxK (HMPREF1536_00718, A0A0F5JNA3)
  a lipid A disaccharide + ATP = a lipid IVA + ADP + H(+) [RHEA:67840]
